Cadherin signaling - Lipotes vexillifer (Yangtze River dolphin)
KEGG pathway lve04519
Organism: Lipotes vexillifer (Yangtze River dolphin) (Eukaryotes > Animals > Mammals > Artiodactyla)
The steps and any description are KEGG's general ones. This genome's genes are matched to them by orthology.

Interactions and regulation (reference wiring, genes placed by orthology)
- Key: -> activation, -| inhibition, => induced expression, =| repressed expression, --- binding, -+- dissociation, ..> indirect effect, -/- lost interaction, ... state change.
- the complex of WASF1 + ABI2 + BRK1 + NCKAP1L/NCKAP1 + CYFIP1/CYFIP2 -> ARPC5 group (ARPC5, ARPC5L, ARPC4, ARPC3, ARPC1B, ARPC1A, ACTR3, ACTR3B, ACTR2, ARPC2)
- ARPC5 group -> ACTB/ACTG1
- WNT16 group (WNT16, WNT4, WNT1, WNT2, WNT2B, WNT3, WNT3A, WNT5A, WNT5B, WNT6, WNT7A, WNT7B, WNT8B, WNT8A, WNT10B, WNT10A, WNT11, WNT9B, WNT9A) -> the complex of LRP6/LRP5 + FZD9 group (FZD9, FZD10, FZD5, FZD8, FZD3, FZD1, FZD7, FZD4, FZD6, 103076632 [FZD2])
- the complex of LRP6/LRP5 + FZD9 group -> DVL2/DVL3/DVL1
- DVL2/DVL3/DVL1 -| the complex of GSK3B + AXIN1/AXIN2 + APC/APC2
- CDH2 group (CDH2, CDH3, CDH4, CDH5, CDH7, CDH8, CDH10, CDH11, CDH12, CDH13, CDH15, CDH16, CDH17, CDH19, CDH23, CDH22, CDH1, 103086041 [CDH20]) -+- CTNND1/CTNND2; CTNNB1
- CTNND1/CTNND2 -> VAV2/VAV1/VAV3
- CTNND1/CTNND2 -| RHOA
- VAV2/VAV1/VAV3 -> CDC42; RAC1/RAC2/RAC3
- RHOA -> ROCK1/ROCK2
- ROCK1/ROCK2 -> CHUK/IKBKB/IKBKG (indirect effect)
- CHUK/IKBKB/IKBKG phosphorylates NFKBIA
- NFKBIA -+- the complex of NFKB1 + RELA
- CTNNB1 -> CTNNB1 (indirect effect)
- CTNNB1 -+- CTNNA1 group (CTNNA1, CTNNA3, CTNNA2, 103080445 [CTNNA])
- CTNNB1 -> the complex of LEF1 group (LEF1, TCF7, TCF7L2, TCF7L1) + CREBBP/EP300
- CTNNA1 group -| CHUK/IKBKB/IKBKG
- GSK3B -| CTNNB1 (phosphorylation)
- the complex of PCDHA1 group (PCDHA1, PCDHA5, PCDHA7, PCDHA9, PCDHA10, PCDHA11, PCDHA2, PCDHA3, PCDHA4, PCDHA12, PCDHAC2, PCDHAC1, 103071497 [PCDHA]) + PCDHB1 group (PCDHB1, PCDHB3, PCDHB2, PCDHB4, PCDHB5, PCDHB6, PCDHB7, PCDHB8, PCDHB16, PCDHB14, PCDHB15, 103085625 [PCDHB], 103087025 [PCDHB]) + PCDHGC5 group (PCDHGC5, PCDHGB4, PCDHGB5, PCDHGB6, PCDHGB7, PCDHGB3) -| PTK2B; PTK2
- PTK2B -| RAC1/RAC2/RAC3
- PTK2B -| GSK3B (phosphorylation)
- RAC1/RAC2/RAC3 -> WASF1
- PCDHGC5 -> AXIN1/AXIN2 (indirect effect)
- AXIN1/AXIN2 -> the complex of GSK3B + APC/APC2 + CSNK1A1
- PCDHGC5 group -| CTNNB1
- PPP1R1B -| PPP1CC group (PPP1CC, PPP1CA, PPP1CB, 103086084 [PPP1C])
- CDH2 group --- CTNNB1; CTNND1/CTNND2
- CDH2 group -> EGFR/ERBB2; FGFR1; MET; FLT4/KDR; IGF1R; PDGFRA/PDGFRB
- CTNND1/CTNND2 -> ARHGAP35
- ARHGAP35 -| RHOA
- CTNNB1 --- CTNNA1 group
- CTNNA1 group --- LIMD1/AJUBA/WTIP; ACTB/ACTG1; FMN1 group (FMN1, AFDN, LIMA1, TJP1, VCL, ACTN4, ACTN1)
- CTNNA1 group -> the complex of WWC1 + NF2
- LIMD1/AJUBA/WTIP -> the complex of TEAD1 group (TEAD1, TEAD3, TEAD4, TEAD2, 103088553 [TEAD]) + YAP1/WWTR1/103087231 [YAP1] (indirect effect)
- LIMD1/AJUBA/WTIP -| the complex of LATS2/LATS1 + MOB1B/MOB1A
- the complex of LATS2/LATS1 + MOB1B/MOB1A -| the complex of TEAD1 group + YAP1/WWTR1/103087231 [YAP1] (phosphorylation)
- FMN1 group --- ACTB/ACTG1
- WWC1 -> the complex of LATS2/LATS1 + MOB1B/MOB1A
- NF2 -> the complex of SAV1 + STK3
- the complex of SAV1 + STK3 -> LATS2/LATS1 (phosphorylation)
- PCDH7 group (PCDH7, PCDH11X, PCDH20, PCDH1, PCDH9) -| PPP1CC group; CTNNB1
- PCDH8 group (PCDH8, PCDH18, PCDH17, PCDH10, PCDH19, PCDH12) -> the complex of GSK3B + APC/APC2 + CSNK1A1 (indirect effect)
- PCDH8 group -> TAOK2/TAOK1/TAOK3
- PCDH8 group --- CDH2/CDH11
- TAOK2/TAOK1/TAOK3 -> MAP2K3 (phosphorylation)
- MAP2K3 -> MAPK12 group (MAPK12, MAPK14, MAPK13, MAPK11) (phosphorylation)
- MAPK12 group -> the complex of CDH2 + PCDH8 group + TAOK2/TAOK1/TAOK3
- EGFR/ERBB2 -> RRAS2 group (RRAS2, MRAS, HRAS, KRAS, NRAS, RRAS) (indirect effect)
- RRAS2 group -> RAF1
- RAF1 -> MAP2K1/MAP2K2 (phosphorylation)
- MAP2K1/MAP2K2 -> MAPK1/MAPK3 (phosphorylation)
- PCDH8 group --- CDH2; the complex of WASF1 + ABI2 + BRK1 + NCKAP1L/NCKAP1 + CYFIP1/CYFIP2
- the complex of WASF1 + ABI2 + BRK1 + NCKAP1L/NCKAP1 + CYFIP1/CYFIP2 -> ARPC5 group
- ACTB/ACTG1 -> CDH2; GABRR3 group (GABRR3, GABRR1, GABRR2, GABRA5, GABRA1, GABRA4, GABRA6, GABRA2, GABRA3, GABRB3, GABRB2, GABRD, GABRE, GABRP, GABRQ, 103080373 [GABRB]) (indirect effect)
- PCDH8 group --- GABRR3 group
- DSG1 --- ERBIN
- ERBIN -| SHOC2
- SHOC2 -> RRAS2 group
- DSG3 --- PKP1
- PKP1 -| the complex of YWHAB group (YWHAB, YWHAZ, YWHAQ, YWHAE, YWHAH, YWHAG, 103074001 [YWHAB_Q_Z], 103084253 [YWHAG_H]) + YAP1/WWTR1/103087231 [YAP1]
- PKP2 -> YAP1/WWTR1/103087231 [YAP1] (indirect effect)
- PCDH15 --- CDH23
- CDH23 --- USH1C/USH1G
- USH1C/USH1G --- MYO1B group (MYO1B, MYO1E, MYO1H, MYO1A, MYO1G, MYO1F, MYO1C, MYO1D, MYO7A)
- CDH23 --- PCDH15
- PCDH15 --- the complex of LHFPL5 group (LHFPL5, LHFPL1, LHFPL2, LHFPL4, LHFPL6, LHFPL3) + TMIE + TMC2 group (TMC2, TMC8, TMC3, TMC6, TMC1, TMC4, TMC5, TMC7) + CIB2
- WNT16 group -> the complex of LRP6/LRP5 + FZD9 group
- the complex of LRP6/LRP5 + FZD9 group -> CTNNB1 (indirect effect)
- CTNNB1 -> the complex of LEF1 group + CREBBP/EP300
- the complex of DSG1/DSG2/DSG3 + DSC2/DSC3 --- the complex of PKP3/PKP1/PKP2 + DSP
- the complex of DSG1/DSG2/DSG3 + DSC2/DSC3 -> GJA1; SCN3B group (SCN3B, SCN1B, SCN2B, SCN4B, SCN5A) (indirect effect)
- the complex of PKP3/PKP1/PKP2 + DSP --- KRT32 group (KRT32, KRT35, KRT36, KRT16, KRT18, KRT24, KRT12, KRT13, KRT15, KRT19, KRT14, KRT17, KRT80, KRT85, KRT86, KRT7, KRT5, KRT8, KRT78, KRT4, KRT79, KRT83, KRT84, KRT6C, KRT6A, DES, VIM, 103074638 [KRT1], 103087122 [KRT1], 103087354 [KRT2])
- DCHS2/DCHS1 --- FAT4
- FAT4 --- AMOTL1/AMOTL2; the complex of MPDZ + PALS1; ATN1/RERE
- CELSR3/CELSR2/CELSR1 --- the complex of CELSR3/CELSR2/CELSR1 + VANGL2/VANGL1
- FAT3/FAT1/FAT2 --- ATN1/RERE; ABI2 group (ABI2, NCKAP1L, NCKAP1, CYFIP1, CYFIP2, BRK1, WASF1); EVL/ENAH/VASP
- VANGL2/VANGL1 -> PRICKLE4 group (PRICKLE4, PRICKLE2, PRICKLE3, PRICKLE1)
- WNT5A/WNT5B/WNT11 -> the complex of CELSR3/CELSR2/CELSR1 + FZD9 group
- the complex of CELSR3/CELSR2/CELSR1 + FZD9 group -> the complex of DVL2/DVL3/DVL1 + ANKRD6
- the complex of DVL2/DVL3/DVL1 + ANKRD6 -> DAAM2/DAAM1
- the complex of DVL2/DVL3/DVL1 + ANKRD6 -> RAC1/RAC2/RAC3 (indirect effect)
- DAAM2/DAAM1 -+- RHOA
- RHOA -> MAPK10/MAPK8/MAPK9 (indirect effect)
- RAC1/RAC2/RAC3 -> MAPK10/MAPK8/MAPK9 (indirect effect)

Genes
- WNT2 (103089326): protein Wnt-2 [K00182]
- WNT2B (103089709): protein Wnt-2b [K00182]
- WNT3 (103081536): proto-oncogene Wnt-3 [K00312]
- WNT3A (103087738): protein Wnt-3a [K00312]
- WNT4 (103087836): protein Wnt-4 isoform X1 [K00408]
- WNT5A (103070287): protein Wnt-5a-like isoform X1 [K00444]
- WNT5B (103086235): protein Wnt-5b [K00444]
- WNT6 (103079243): protein Wnt-6 [K00445]
- WNT7A (103068582): protein Wnt-7a [K00572]
- WNT7B (103083305): protein Wnt-7b isoform X1 [K00572]
- WNT8B (103086715): protein Wnt-8b [K00714]
- WNT8A (103091305): protein Wnt-8a [K00714]
- WNT9B (103081263): protein Wnt-9b [K01064]
- WNT9A (103087468): protein Wnt-9a [K01064]
- WNT10B (103078356): protein Wnt-10b [K01357]
- WNT10A (103078970): protein Wnt-10a [K01357]
- WNT11 (103091035): protein Wnt-11 [K01384]
- WNT16 (103085163): protein Wnt-16 [K01558]
- APC (103083467): adenomatous polyposis coli protein isoform X1 [K02085]
- APC2 (103084983): adenomatous polyposis coli protein 2 [K02085]
- CTNNB1 (103078301): catenin beta-1 isoform X1 [K02105]
- AXIN1 (103085333): axin-1 [K02157]
- 103076632: frizzled-2-like [K02235]
- FZD3 (103079251): frizzled-3 [K02329]
- DVL2 (103078766): segment polarity protein dishevelled homolog DVL-2 [K02353]
- DVL3 (103082466): segment polarity protein dishevelled homolog DVL-3 isoform X1 [K02353]
- DVL1 (103086975): segment polarity protein dishevelled homolog DVL-1 isoform X1 [K02353]
- FZD4 (103086596): frizzled-4 [K02354]
- FZD5 (103087849): frizzled-5 [K02375]
- FZD8 (103088051): LOW QUALITY PROTEIN: frizzled-8 [K02375]
- FZD6 (103074920): frizzled-6 isoform X1 [K02376]
- FZD1 (103086341): frizzled-1 [K02432]
- FZD7 (103091081): frizzled-7 [K02432]
- NFKB1 (103068644): nuclear factor NF-kappa-B p105 subunit isoform X1 [K02580]
- TCF7 (103074150): transcription factor 7 [K02620]
- HRAS (103076043): GTPase HRas isoform X1 [K02833]
- FZD9 (103080648): frizzled-9 [K02842]
- FZD10 (103081501): LOW QUALITY PROTEIN: frizzled class receptor 10 [K02842]
- LRP6 (103073192): low-density lipoprotein receptor-related protein 6 isoform X1 [K03068]
- LRP5 (103090555): low-density lipoprotein receptor-related protein 5 [K03068]
- GSK3B (103074757): glycogen synthase kinase-3 beta isoform X1 [K03083; EC 2.7.11.26]
- WNT1 (103078640): proto-oncogene Wnt-1 [K03209]
- EGFR (103071962): epidermal growth factor receptor isoform X1 [K04361; EC 2.7.10.1]
- FGFR1 (103069902): fibroblast growth factor receptor 1 isoform X1 [K04362; EC 2.7.10.1]
- PDGFRA (103071473): platelet-derived growth factor receptor alpha [K04363; EC 2.7.10.1]
- RAF1 (103087933): RAF proto-oncogene serine/threonine-protein kinase isoform X1 [K04366; EC 2.7.11.1]
- MAP2K1 (103082805): dual specificity mitogen-activated protein kinase kinase 1 isoform X1 [K04368; EC 2.7.12.2]
- MAP2K2 (103090769): dual specificity mitogen-activated protein kinase kinase 2 [K04369; EC 2.7.12.2]
- MAPK1 (103070260): mitogen-activated protein kinase 1 isoform X1 [K04371; EC 2.7.11.24]
- MAPK3 (103075543): mitogen-activated protein kinase 3 [K04371; EC 2.7.11.24]
- AXIN2 (103072027): axin-2 [K04385]
- RAC1 (103074749): ras-related C3 botulinum toxin substrate 1 isoform X1 [K04392]
- CDC42 (103088294): cell division control protein 42 homolog isoform X1 [K04393]
- STK3 (103072304): serine/threonine-protein kinase 3 isoform X1 [K04412]
- TAOK2 (103071458): serine/threonine-protein kinase TAO2 isoform X1 [K04429; EC 2.7.11.1]
- TAOK1 (103085873): serine/threonine-protein kinase TAO1 isoform X1 [K04429; EC 2.7.11.1]
- TAOK3 (103087915): serine/threonine-protein kinase TAO3 isoform X1 [K04429; EC 2.7.11.1]
- MAP2K3 (103091611): dual specificity mitogen-activated protein kinase kinase 3 [K04432; EC 2.7.12.2]
- MAPK10 (103078792): mitogen-activated protein kinase 10 isoform X1 [K04440; EC 2.7.11.24]
- MAPK8 (103084630): mitogen-activated protein kinase 8 isoform X1 [K04440; EC 2.7.11.24]
- MAPK9 (103087676): mitogen-activated protein kinase 9 isoform X1 [K04440; EC 2.7.11.24]
- MAPK12 (103077530): mitogen-activated protein kinase 12 [K04441; EC 2.7.11.24]
- MAPK14 (103078049): mitogen-activated protein kinase 14 isoform X1 [K04441; EC 2.7.11.24]
- MAPK13 (103078710): mitogen-activated protein kinase 13 [K04441; EC 2.7.11.24]
- MAPK11 (103083209): mitogen-activated protein kinase 11 [K04441; EC 2.7.11.24]
- CHUK (103085220): inhibitor of nuclear factor kappa-B kinase subunit alpha [K04467; EC 2.7.11.10]
- TCF7L1 (103069353): transcription factor 7-like 1 [K04490]
- TCF7L2 (103068781): transcription factor 7-like 2 [K04491]
- LEF1 (103068879): lymphoid enhancer-binding factor 1 isoform X1 [K04492]
- CREBBP (103070724): CREB-binding protein isoform X1 [K04498; EC 2.3.1.48]
- EP300 (103079020): histone acetyltransferase p300 [K04498; EC 2.3.1.48]
- PSEN1 (103070847): presenilin-1 isoform X1 [K04505; EC 3.4.23.-]
- VANGL2 (103071487): vang-like [K04510]
- VANGL1 (103083404): vang-like [K04510]
- PRICKLE4 (103071390): prickle [K04511]
- PRICKLE2 (103072972): prickle [K04511]
- PRICKLE3 (103081473): prickle [K04511]
- PRICKLE1 (103091649): prickle [K04511]
- DAAM2 (103088018): dishevelled associated activator of morphogenesis [K04512]
- DAAM1 (103089992): dishevelled associated activator of morphogenesis [K04512]
- RHOA (103074732): transforming protein RhoA isoform X1 [K04513]
- ROCK1 (103082455): rho-associated protein kinase 1-like [K04514; EC 2.7.11.39]
- CELSR1 (103085146): cadherin EGF LAG seven-pass G-type receptor 1 [K04600]
- CELSR2 (103083731): cadherin EGF LAG seven-pass G-type receptor 2 [K04601]
- CELSR3 (103090078): cadherin EGF LAG seven-pass G-type receptor 3 [K04602]
- NFKBIA (103069029): NF-kappa-B inhibitor alpha [K04734]
- RELA (103087304): transcription factor p65 isoform X1 [K04735]
- SCN5A (103071162): sodium channel protein type 5 subunit alpha isoform X1 [K04838]
- SCN1B (103088972): sodium channel subunit beta-1 [K04845]
- SCN2B (103071749): voltage-gated sodium channel type II beta [K04846]
- SCN3B (103079966): voltage-gated sodium channel type III beta [K04847]
- SCN4B (103072034): sodium channel subunit beta-4 [K04848]
- ERBB2 (103075672): receptor tyrosine-protein kinase erbB-2 [K05083; EC 2.7.10.1]
- IGF1R (103081291): insulin-like growth factor 1 receptor [K05087; EC 2.7.10.1]
- PDGFRB (103082363): platelet-derived growth factor receptor beta isoform X1 [K05089; EC 2.7.10.1]
- FLT4 (103074358): vascular endothelial growth factor receptor 3 [K05097; EC 2.7.10.1]
- KDR (103087802): vascular endothelial growth factor receptor 2 [K05098; EC 2.7.10.1]
- MET (103090984): hepatocyte growth factor receptor isoform X1 [K05099; EC 2.7.10.1]
- RYK (103089451): tyrosine-protein kinase RYK [K05128; EC 2.7.10.1]
- GABRA5 (103077993): gamma-aminobutyric acid receptor subunit alpha [K05175]
- GABRA1 (103078584): gamma-aminobutyric acid receptor subunit alpha [K05175]
- GABRA4 (103078967): gamma-aminobutyric acid receptor subunit alpha [K05175]
- GABRA6 (103079058): gamma-aminobutyric acid receptor subunit alpha [K05175]
- GABRA2 (103079889): gamma-aminobutyric acid receptor subunit alpha [K05175]
- GABRA3 (103086443): gamma-aminobutyric acid receptor subunit alpha [K05175]
- GABRB3 (103070748): gamma-aminobutyric acid receptor subunit beta [K05181]
- GABRB2 (103079338): gamma-aminobutyric acid receptor subunit beta [K05181]
- 103080373: gamma-aminobutyric acid receptor subunit beta [K05181]
- GABRD (103069702): gamma-aminobutyric acid receptor subunit delta [K05184]
- GABRE (103086158): gamma-aminobutyric acid receptor subunit epsilon [K05185]
- GABRP (103070407): gamma-aminobutyric acid receptor subunit pi [K05189]
- GABRR3 (103079696): gamma-aminobutyric acid receptor subunit rho [K05190]
- GABRR1 (103085020): gamma-aminobutyric acid receptor subunit rho [K05190]
- GABRR2 (103085300): gamma-aminobutyric acid receptor subunit rho [K05190]
- GABRQ (103073736): gamma-aminobutyric acid receptor subunit theta [K05192]
- ATN1 (103087983): atrophin-1 (dentatorubral-pallidoluysian atrophy protein) [K05626]
- RERE (103088174): arginine-glutamic acid dipeptide repeats protein [K05628]
- CDH1 (103073913): cadherin 1, type 1, E-cadherin [K05689]
- CTNND1 (103087553): catenin (cadherin-associated protein), delta 1 [K05690]
- CTNNA1 (103068546): catenin alpha-1 isoform X1 [K05691]
- 103080445: catenin alpha-2-like isoform X1 [K05691]
- CTNNA3 (103082676): catenin alpha-3 [K05691]
- CTNNA2 (103087504): catenin alpha-2-like [K05691]
- ACTB (103077223): actin, cytoplasmic 1 [K05692]
- ACTG1 (103086383): actin, cytoplasmic 2 [K05692]
- ACTN4 (103070717): alpha-actinin-4 isoform X1 [K05699]
- ACTN1 (103088628): alpha-actinin-1 isoform X1 [K05699]
- VCL (103091613): vinculin isoform X1 [K05700]
- TJP1 (103090553): tight junction protein 1 [K05701]
- AFDN (103080521): LOW QUALITY PROTEIN: afadin [K05702]
- PTK2 (103082438): focal adhesion kinase 1 [K05725; EC 2.7.10.2]
- VAV2 (103082841): guanine nucleotide exchange factor VAV2 isoform X1 [K05730]
- VAV1 (103084985): proto-oncogene vav isoform X1 [K05730]
- VAV3 (103088874): guanine nucleotide exchange factor VAV3 isoform X1 [K05730]
- ARHGAP35 (103089007): rho GTPase-activating protein 35 [K05732]
- ENAH (103079491): protein enabled homolog [K05746]
- CYFIP1 (103077568): cytoplasmic FMR1-interacting protein 1 [K05749]
- CYFIP2 (103091518): cytoplasmic FMR1-interacting protein 2 isoform X1 [K05749]
- NCKAP1L (103074002): nck-associated protein 1-like [K05750]
- NCKAP1 (103091477): nck-associated protein 1 [K05750]
- ABI2 (103069371): abl interactor 2 isoform X1 [K05751]
- BRK1 (103080281): chromosome 3 open reading frame 10 [K05752]
- WASF1 (103078061): wiskott-Aldrich syndrome protein family member 1 [K05753]
- ARPC5 (103069348): actin-related protein 2/3 complex subunit 5 isoform X1 [K05754]
- ARPC5L (103083014): actin-related protein 2/3 complex subunit 5-like protein [K05754]
- ARPC4 (103076082): LOW QUALITY PROTEIN: actin-related protein 2/3 complex subunit 4 [K05755]
- ARPC3 (103069609): actin-related protein 2/3 complex subunit 3 isoform X1 [K05756]
- ARPC1B (103068672): actin-related protein 2/3 complex subunit 1B [K05757]
- ARPC1A (103091249): actin-related protein 2/3 complex subunit 1A isoform X1 [K05757]
- ARPC2 (103089758): actin-related protein 2/3 complex subunit 2 [K05758]
- PTK2B (103083166): protein-tyrosine kinase 2-beta isoform X1 [K05871; EC 2.7.10.2]
- PALS1 (103071075): MAGUK p55 subfamily member 5 [K06091]
- MPDZ (103079801): multiple PDZ domain protein [K06095]
- AMOTL1 (103079429): angiomotin like [K06104]
- AMOTL2 (103088825): angiomotin like [K06104]
- PSENEN (103074677): presenilin enhancer 2 [K06170]
- NCSTN (103072410): nicastrin [K06171]
- APH1B (103083721): gamma-secretase subunit APH-1 [K06172]
- APH1A (103086290): gamma-secretase subunit APH-1 [K06172]
- PPP1CC (103072994): serine/threonine-protein phosphatase PP1-gamma catalytic subunit [K06269; EC 3.1.3.16]
- PPP1CA (103074387): serine/threonine-protein phosphatase PP1-alpha catalytic subunit isoform X1 [K06269; EC 3.1.3.16]
- PPP1CB (103080471): serine/threonine-protein phosphatase PP1-beta catalytic subunit isoform X1 [K06269; EC 3.1.3.16]
- 103086084: LOW QUALITY PROTEIN: serine/threonine-protein phosphatase PP1-gamma catalytic subunit B-like [K06269; EC 3.1.3.16]
- VASP (103073514): vasodilator-stimulated phosphoprotein [K06274]
- CDH5 (103075648): cadherin 5, type 2, VE-cadherin [K06533]
- YWHAE (103088362): 14-3-3 protein epsilon [K06630]
- MOB1B (103071048): MOB kinase activator 1 [K06685]
- MOB1A (103079604): MOB kinase activator 1 [K06685]
- ADAM10 (103071850): disintegrin and metalloproteinase domain-containing protein 10 [K06704; EC 3.4.24.81]
- CDH2 (103079115): cadherin-2 isoform X1 [K06736]
- CDH3 (103074382): cadherin 3, type 1, P-cadherin [K06796]
- CDH4 (103074246): cadherin 4, type 1, R-cadherin [K06797]
- CDH7 (103078955): cadherin 7, type 2 [K06799]
- CDH8 (103071343): cadherin 8, type 2 [K06800]
- CDH10 (103083101): cadherin 10, type 2, T2-cadherin [K06802]
- CDH11 (103075918): cadherin 11, type 2, OB-cadherin [K06803]
- CDH12 (103076544): cadherin 12, type 2, N-cadherin 2 [K06804]
- CDH19 (103079510): cadherin 19, type 2 [K06806]
- 103086041: cadherin 20, type 2 [K06807]
- CDH13 (103069531): cadherin 13, H-cadherin [K06808]
- CDH15 (103080458): cadherin 15, M-cadherin [K06809]
- CDH16 (103071387): cadherin 16, KSP-cadherin [K06810]
- CDH17 (103084311): cadherin 17, LI cadherin [K06811]
- CDH22 (103071785): cadherin 22 [K06812]
- CDH23 (103074411): cadherin 23 [K06813]
- IKBKB (103088633): inhibitor of nuclear factor kappa-B kinase subunit beta [K07209; EC 2.7.11.10]
- IKBKG (103074882): NF-kappa-B essential modulator isoform X1 [K07210]
- GJA1 (103078464): LOW QUALITY PROTEIN: gap junction protein, alpha 1, 43kDa [K07372]
- DSG1 (103087552): desmoglein 1 [K07596]
- DSG2 (103082491): desmoglein-2 [K07597]
- DSG3 (103082211): desmoglein 3 [K07598]
- DSC2 (103087084): desmocollin-2 isoform X1 [K07601]
- DSC3 (103086638): desmocollin 3 [K07602]
- KRT32 (103073536): type I keratin, acidic [K07604]
- KRT35 (103073810): type I keratin, acidic [K07604]
- KRT36 (103074087): type I keratin, acidic [K07604]
- KRT16 (103074357): type I keratin, acidic [K07604]
- 103074638: type I keratin, acidic [K07604]
- KRT18 (103080074): type I keratin, acidic [K07604]
- KRT24 (103085834): type I keratin, acidic [K07604]
- KRT12 (103086118): type I keratin, acidic [K07604]
- 103087122: type I keratin, acidic [K07604]
- KRT13 (103087403): type I keratin, acidic [K07604]
- KRT15 (103087673): type I keratin, acidic [K07604]
- KRT19 (103087949): type I keratin, acidic [K07604]
- KRT14 (103088220): type I keratin, acidic [K07604]
- KRT17 (103088494): type I keratin, acidic [K07604]
- KRT80 (103078172): type II keratin, basic [K07605]
- KRT85 (103078641): type II keratin, basic [K07605]
- KRT86 (103078920): type II keratin, basic [K07605]
- KRT7 (103079196): type II keratin, basic [K07605]
- KRT5 (103079482): type II keratin, basic [K07605]
- KRT8 (103079813): type II keratin, basic [K07605]
- KRT78 (103080347): type II keratin, basic [K07605]
- KRT4 (103080633): type II keratin, basic [K07605]
- KRT79 (103082545): type II keratin, basic [K07605]
- KRT83 (103086529): type II keratin, basic [K07605]
- KRT84 (103086801): type II keratin, basic [K07605]
- KRT6C (103087070): type II keratin, basic [K07605]
- 103087354: type II keratin, basic [K07605]
- KRT6A (103087623): type II keratin, basic [K07605]
- VIM (103080964): vimentin [K07606]
- DES (103071046): desmin [K07610]
- KRAS (103077579): GTPase KRas [K07827]
- NRAS (103068734): GTPase NRas [K07828]
- RRAS (103070662): ras-related protein R-Ras [K07829]
- RRAS2 (103069562): ras-related protein R-Ras2 isoform X1 [K07830]
- MRAS (103087313): ras-related protein M-Ras isoform X1 [K07831]
- RAC2 (103076541): ras-related C3 botulinum toxin substrate 2 [K07860]
- RAC3 (103079514): ras-related C3 botulinum toxin substrate 3 [K07861]
- LATS2 (103069485): serine/threonine-protein kinase LATS2 [K08791; EC 2.7.11.1]
- LATS1 (103072857): serine/threonine-protein kinase LATS1 [K08791; EC 2.7.11.1]
- CSNK1A1 (103073450): casein kinase I isoform alpha isoform X1 [K08957; EC 2.7.11.1]
- TEAD1 (103070180): transcriptional enhancer factor TEF-1 isoform X1 [K09448]
- TEAD3 (103074747): transcriptional enhancer factor TEF-5 isoform X1 [K09448]
- TEAD4 (103079560): transcriptional enhancer factor TEF-3 [K09448]
- TEAD2 (103088400): transcriptional enhancer factor TEF-4 isoform X1 [K09448]
- 103088553: transcriptional enhancer factor TEF-1-like [K09448]
- MYO1B (103068561): LOW QUALITY PROTEIN: unconventional myosin-Ib [K10356]
- MYO1E (103069192): unconventional myosin-Ie isoform X1 [K10356]
- MYO1H (103073826): unconventional myosin-Ih [K10356]
- MYO1A (103074186): unconventional myosin-Ia isoform X1 [K10356]
- MYO1G (103080528): unconventional myosin-Ig [K10356]
- MYO1F (103083604): unconventional myosin-If [K10356]
- MYO1C (103087276): unconventional myosin-Ic isoform X1 [K10356]
- MYO1D (103089685): unconventional myosin-Id [K10356]
- MYO7A (103072052): unconventional myosin-VIIa [K10359]
- FMN1 (103076929): formin 1 [K10367]
- DSP (103080449): desmoplakin isoform X1 [K10381]
- PKP1 (103091291): plakophilin 1 [K10387]
- PKP2 (103084859): plakophilin-2 [K12642]
- ERBIN (103072675): erbb2-interacting protein [K12796]
- PPP1R1B (103073535): protein phosphatase 1 regulatory subunit 1B [K15494]
- 103074001: 14-3-3 protein beta/theta/zeta [K16197]
- YWHAB (103078303): 14-3-3 protein beta/alpha [K16197]
- YWHAZ (103085559): 14-3-3 protein zeta/delta isoform X1 [K16197]
- YWHAQ (103086266): 14-3-3 protein theta [K16197]
- YWHAH (103082303): 14-3-3 protein eta [K16198]
- 103084253: 14-3-3 protein gamma/eta [K16198]
- YWHAG (103084836): LOW QUALITY PROTEIN: tyrosine 3-monooxygenase/tryptophan 5-monooxygenase activation protein, gamma [K16198]
- PCDHA1 (103070121): protocadherin alpha [K16493]
- PCDHA5 (103070388): protocadherin alpha [K16493]
- PCDHA7 (103070654): protocadherin alpha [K16493]
- PCDHA9 (103070938): protocadherin alpha [K16493]
- PCDHA10 (103071218): protocadherin alpha [K16493]
- 103071497: protocadherin alpha [K16493]
- PCDHA11 (103071771): protocadherin alpha [K16493]
- PCDHA2 (103082148): protocadherin alpha [K16493]
- PCDHA3 (103082424): protocadherin alpha [K16493]
- PCDHA4 (103082692): protocadherin alpha [K16493]
- PCDHA12 (103082966): protocadherin alpha [K16493]
- PCDHAC2 (103083238): protocadherin alpha [K16493]
- PCDHAC1 (103083695): protocadherin alpha [K16493]
- PCDHB1 (103083964): protocadherin beta [K16494]
- PCDHB3 (103084241): protocadherin beta [K16494]
- PCDHB2 (103084528): protocadherin beta [K16494]
- PCDHB4 (103084798): protocadherin beta [K16494]
- PCDHB5 (103085068): protocadherin beta [K16494]
- PCDHB6 (103085350): protocadherin beta [K16494]
- 103085625: protocadherin beta [K16494]
- PCDHB7 (103085903): protocadherin beta [K16494]
- PCDHB8 (103086186): protocadherin beta [K16494]
- PCDHB16 (103086471): protocadherin beta [K16494]
- PCDHB14 (103086751): protocadherin beta [K16494]
- 103087025: protocadherin beta [K16494]
- PCDHB15 (103087302): protocadherin beta [K16494]
- PCDHGB4 (103071580): protocadherin gamma subfamily B [K16496]
- PCDHGB5 (103071853): protocadherin gamma subfamily B [K16496]
- PCDHGB6 (103072139): protocadherin gamma subfamily B [K16496]
- PCDHGB7 (103072413): protocadherin gamma subfamily B [K16496]
- PCDHGB3 (103073798): protocadherin gamma subfamily B [K16496]
- PCDHGC5 (103081185): protocadherin gamma subfamily C [K16497]
- PCDH7 (103068556): protocadherin delta 1 [K16498]
- PCDH11X (103074214): protocadherin delta 1 [K16498]
- PCDH20 (103076730): protocadherin delta 1 [K16498]
- PCDH1 (103083177): protocadherin delta 1 [K16498]
- PCDH9 (103083895): protocadherin delta 1 [K16498]
- PCDH8 (103069429): protocadherin 12/17/18, delta 2 [K16499]
- PCDH18 (103073032): protocadherin 12/17/18, delta 2 [K16499]
- PCDH17 (103079052): protocadherin 12/17/18, delta 2 [K16499]
- PCDH10 (103086174): protocadherin 12/17/18, delta 2 [K16499]
- PCDH19 (103089927): protocadherin 12/17/18, delta 2 [K16499, K28837]
- PCDH12 (103090385): protocadherin 12/17/18, delta 2 [K16499]
- PCDH15 (103078162): protocadherin-15 [K16500]
- FAT3 (103079270): protocadherin Fat 1/3 [K16506]
- FAT1 (103081897): protocadherin Fat 1/3 [K16506]
- FAT2 (103084184): protocadherin Fat 1/3 [K16506]
- DCHS2 (103069801): protocadherin-16/23 [K16507]
- DCHS1 (103084611): protocadherin-16/23 [K16507]
- FAT4 (103090950): protocadherin Fat 4 [K16669]
- LIMD1 (103074808): LOW QUALITY PROTEIN: LIM domain-containing protein 1 [K16682]
- AJUBA (103084092): LIM domain-containing protein ajuba [K16682]
- WTIP (103087535): Wilms tumor protein 1-interacting protein [K16682]
- NF2 (103084711): merlin [K16684]
- WWC1 (103076595): protein KIBRA [K16685]
- SAV1 (103072979): scaffold protein salvador [K16686]
- 103087231: transcriptional coactivator YAP1 [K16687]
- YAP1 (103090880): transcriptional coactivator YAP1 [K16687]
- WWTR1 (103087724): WW domain-containing transcription regulator protein 1 [K16820]
- ACTR2 (103072153): actin-related protein 2 isoform X1 [K17260]
- ROCK2 (103081507): rho-associated protein kinase 2 isoform X1 [K17388; EC 2.7.11.39]
- ACTR3 (103069126): actin-related protein 3-like isoform X1 [K18584]
- ACTR3B (103077059): actin-related protein 3B-like isoform X1 [K18584]
- SHOC2 (103086236): leucine-rich repeat protein SHOC-2 isoform X1 [K19613]
- ANKRD6 (103086125): ankyrin repeat domain-containing protein 6 [K21435]
- USH1C (103082050): harmonin [K21877]
- USH1G (103085418): Usher syndrome type-1G protein [K21878]
- TMC2 (103071972): transmembrane channel-like protein [K21988]
- TMC8 (103073148): transmembrane channel-like protein [K21988]
- TMC3 (103075809): transmembrane channel-like protein [K21988]
- TMC6 (103081249): transmembrane channel-like protein [K21988]
- TMC1 (103084955): transmembrane channel-like protein [K21988]
- TMC4 (103086948): transmembrane channel-like protein [K21988]
- TMC5 (103090440): transmembrane channel-like protein [K21988]
- TMC7 (103090965): transmembrane channel-like protein [K21988]
- LIMA1 (103089338): LIM domain and actin-binding protein 1 [K23026]
- EVL (103091382): Ena/VASP-like protein [K23487]
- CTNND2 (103072035): catenin delta-2 [K23491]
- CIB2 (103086890): calcium and integrin-binding protein 2 [K23837]
- LHFPL5 (103077505): LHFPL tetraspan subfamily member protein [K23893]
- LHFPL1 (103079447): LHFPL tetraspan subfamily member protein [K23893]
- LHFPL2 (103079582): LHFPL tetraspan subfamily member protein [K23893]
- LHFPL4 (103082021): LHFPL tetraspan subfamily member protein [K23893]
- LHFPL6 (103086346): LHFPL tetraspan subfamily member protein [K23893]
- LHFPL3 (103088233): LHFPL tetraspan subfamily member protein [K23893]
- TMIE (103084018): transmembrane inner ear expressed protein [K23907]
- PKP3 (103075214): plakophilin 3 [K28841]
